RNA processing > mRNA sequestration > mRNA-binding regulatory factor (TZF)
Triticum aestivum, MapMan bin assignment (PLAZA 5.0)

Identifier: 16.8.2
Parent bin: RNA processing > mRNA sequestration

Genes assigned to this bin (24):
LOC123040701 LOC123043790 LOC123044510 LOC123048750 LOC123048751 LOC123060371 LOC123063756 LOC123068901 LOC123077429 LOC123087183 LOC123090778 LOC123096628 LOC123110858 LOC123119877 LOC123173497 LOC123179796 LOC123180268 LOC123184778 LOC123184779 LOC123188213 LOC123189473 TraesCS2D03G0434200 TraesCS4D03G0057300 TraesCS5A03G0252600
